Pathway: ABC transporters - Yersinia frederiksenii
KEGG pathway yfr02010
Organism: Yersinia frederiksenii (Prokaryotes > Bacteria > Enterobacteria > Yersinia)
Derived from the reference map by orthology, which does not show that the pathway is active here.
Class: Environmental Information Processing > Membrane transport

The ATP-binding cassette (ABC) transporters form one of the largest known protein families, and are widespread in bacteria, archaea, and eukaryotes. They couple ATP hydrolysis to active transport of a wide variety of substrates such as ions, sugars, lipids, sterols, peptides, proteins, and drugs. The structure of a prokaryotic ABC transporter usually consists of three components; typically two integral membrane proteins each having six transmembrane segments, two peripheral proteins that bind and hydrolyze ATP, and a periplasmic (or lipoprotein) substrate-binding protein. Many of the genes for the three components form operons as in fact observed in many bacterial and archaeal genomes. On the other hand, in a typical eukaryotic ABC transporter, the membrane spanning protein and the ATP-binding protein are fused, forming a multi-domain protein with the membrane-spanning domain (MSD) and the nucleotide-binding domain (NBD).

## Interactions and regulation (reference wiring, genes placed by orthology)
- Sulfate/Thiosulfate is linked to the complex of cysA + cysW + cysT + cysP (relation type not given).
- Orthophosphate is linked to the complex of pstB + pstA + pstC/AW19_304 [pstC] + pstS (relation type not given).
- L-Lysine/L-Arginine/L-Ornithine is linked to the complex of hisQ/AW19_1260 [hisQ] + hisM/AW19_1259 [hisM] + hisP (relation type not given).
- L-Glutamine is linked to the complex of AW19_608 [glnQ] + AW19_609 [glnP] + AW19_610 [glnH] (relation type not given).
- Orthophosphoric monoester is linked to the complex of phnC + phnE + phnD (relation type not given).
- L-Histidine is linked to the complex of hisP + hisQ/AW19_1260 [hisQ] + hisM/AW19_1259 [hisM] + hisJ/AW19_1261 [hisJ] (relation type not given).
- Taurine is linked to the complex of AW19_3513 [tauB] + AW19_3514 [tauC] + tauA (relation type not given).
- Alkanesulfonate is linked to the complex of AW19_2491 [ssuB] + AW19_2490 [ssuC] + AW19_2492 [ssuA] (relation type not given).
- L-Arginine is linked to the complex of artP + AW19_1732 [artQ] + AW19_1733 [artM] + AW19_1731 [artI] + artJ (relation type not given).
- L-Glutamate/L-Aspartate is linked to the complex of AW19_458 [gltL] + AW19_460 [gltJ] + AW19_459 [gltK] + gltI (relation type not given).
- Thiamine is linked to the complex of thiQ + thiP + thiB (relation type not given).
- Fe3+ is linked to the complex of AW19_335 [afuC]/AW19_410 [afuC]/AW19_791 [afuC] + AW19_334 [afuB]/AW19_411 [afuB]/AW19_792 [afuB] + yfuA/AW19_333 [afuA]/AW19_793 [afuA] (relation type not given).
- Molybdate is linked to the complex of AW19_546 [modF] + modC + modB + modA (relation type not given).
- L-Cystine is linked to the complex of AW19_904 [tcyC] + yecS + AW19_902 [tcyA] (relation type not given).
- Lipoprotein is linked to the complex of lolD + lolE/lolC (relation type not given).
- Putrescine is linked to the complex of AW19_1737 [potI] + AW19_1739 [potG] + potF + potH (relation type not given).
- Lipopolysaccharide is linked to the complex of lptB + lptG + lptF (relation type not given).
- Heme is linked to the complex of ccmA + ccmB + ccmC (relation type not given).
- Maltose/Maltodextrin is linked to the complex of malK/AW19_3832 [msmX] + AW19_2871 [malG] + AW19_2870 [malF] + malE (relation type not given).
- Betaine/Choline/L-Proline is linked to the complex of proV + AW19_81 [proW] + proX (relation type not given).
- Betaine/Choline/L-Proline is linked to the complex of AW19_594 [opuA] + AW19_593 [opuBD]/AW19_595 [opuBD] + AW19_592 [opuC] (relation type not given).
- Galactose oligosaccharide/Cyclomaltodextrin/Maltodextrin is linked to malK/AW19_3832 [msmX] (relation type not given).
- L-Valine/L-Leucine/L-Isoleucine is linked to the complex of livF + AW19_2971 [livG] + AW19_2972 [livM] + livH + amiC/AW19_2974 [livK] (relation type not given).
- Melibiose/Raffinose/Isomaltotriose is linked to AW19_3832 [msmX] (relation type not given).
- Mannitol/D-Sorbitol is linked to malK/AW19_3832 [msmX] (relation type not given).
- D-Methionine is linked to the complex of metN/AW19_1757 [metN]/AW19_3286 [metN] + metI/AW19_1756 [metI]/AW19_3285 [metI] + metQ/AW19_1758 [metQ]/AW19_3287 [metQ] (relation type not given).
- Urea is linked to the complex of AW19_21 [urtE]/AW19_559 [urtE] + AW19_22 [urtD] + AW19_23 [urtC] + AW19_24 [urtB] + AW19_25 [urtA] (relation type not given).
- Sucrose/Maltose/alpha,alpha-Trehalose is linked to AW19_3832 [msmX] (relation type not given).
- Pectate/D-Galacturonate is linked to the complex of AW19_1434 [togA] + AW19_1433 [togN] + AW19_1432 [togM] + AW19_1435 [togB] (relation type not given).
- Oligopeptide is linked to the complex of AW19_1118 [oppF] + AW19_1117 [oppD] + oppC + oppB + oppA3/mppA (relation type not given).
- Dipeptide/Heme/5-Aminolevulinate is linked to the complex of AW19_3376 [dppF] + AW19_3375 [dppD] + dppC + AW19_3373 [dppB] + AW19_3372 [dppA] (relation type not given).
- alpha,alpha-Trehalose/Maltose is linked to malK (relation type not given).
- Cellobiose is linked to AW19_3832 [msmX] (relation type not given).
- alpha-1,5-L-Arabinobiose/alpha-1,5-L-Arabinotriose/alpha-1,5-L-Arabinotetraose is linked to AW19_3832 [msmX] (relation type not given).
- Chitobiose is linked to AW19_3832 [msmX] (relation type not given).
- Phospholipid is linked to the complex of AW19_2770 [mlaF]/AW19_419 [mlaF] + AW19_2769 [mlaE]/AW19_418 [mlaE] + AW19_2767 [mlaC] + AW19_2768 [mlaD]/AW19_420 [mlaD] + AW19_2766 [mlaB] (relation type not given).
- Vitamin B12 is linked to the complex of AW19_1399 [btuD] + AW19_1401 [btuC] + AW19_4075 [btuF] (relation type not given).
- Coelichelin/Fe-enterobactin is linked to the complex of fepB + fepD + AW19_2619 [fepC] + fepG (relation type not given).
- Fe(III)hydroxamate is linked to the complex of AW19_4068 [fhuD] + fhuB + fhuC (relation type not given).
- D-Glucose/D-Mannose is linked to AW19_3832 [msmX] (relation type not given).
- Zinc cation is linked to the complex of AW19_1044 [znuC] + znuB + AW19_1045 [znuA] (relation type not given).
- Fe2+/Manganese is linked to the complex of AW19_1422 [sitB] + AW19_1424 [sitD] + AW19_1423 [sitC] + AW19_1421 [sitA] (relation type not given).
- Methyl beta-D-galactoside is linked to the complex of mglA + AW19_639 [mglC] + mglB (relation type not given).
- D-Xylose is linked to the complex of ccmA + AW19_3349 [xylH] + xylF (relation type not given).
- AI-2/D-Ribose/D-Xylose is linked to the complex of ccmA + AW19_3245 [rbsC] + rbsB (relation type not given).
- Cobalt ion is linked to the complex of cbiQ + cbiM + AW19_740 [cbiO] + cbiN (relation type not given).
- Nickel is linked to the complex of cbiQ + cbiM + AW19_740 [cbiO] (relation type not given).
- AI-2 is linked to the complex of ccmA + AW19_3885 [lsrD] + AW19_3886 [lsrC] + lsrB (relation type not given).
- sn-Glycerol 3-phosphate is linked to the complex of ugpC + AW19_2961 [ugpE] + AW19_2962 [ugpA] + AW19_2963 [ugpB] (relation type not given).
- myo-Inositol is linked to the complex of AW19_994 [inositol transport system ATP-binding protein] + AW19_995 [inositol transport system permease protein] + AW19_993 [inositol transport system substrate-binding protein] (relation type not given).

## Genes
- cysP (AW19_360): thiosulfate-binding protein [K02048]
- sbp (AW19_3116): sulfate-binding protein [K23163]
- cysT (AW19_361): sulfate ABC transporter, permease protein CysT [K02046]
- cysW (AW19_362): sulfate ABC transporter, permease protein CysW [K02047]
- cysA (AW19_363): sulfate ABC transporter, ATP-binding family protein [K02045; EC 7.3.2.3]
- tauA (AW19_3512): taurine ABC transporter, periplasmic binding protein [K15551]
- AW19_3514: binding--dependent transport system inner membrane component family protein [K15552]
- AW19_3513: ABC transporter family protein [K10831; EC 7.6.2.7]
- AW19_2492: bacterial extracellular solute-binding s, 3 family protein [K15553]
- AW19_2490: binding--dependent transport system inner membrane component family protein [K15554]
- AW19_2491: ABC transporter family protein [K15555; EC 7.6.2.14]
- modA (AW19_549): molybdate ABC transporter, periplasmic molybdate-binding protein [K02020]
- modB (AW19_550): molybdate ABC transporter, permease protein [K02018]
- modC (AW19_551): molybdate ABC transporter, ATP-binding protein [K02017; EC 7.3.2.5]
- AW19_546: ABC transporter family protein [K05776]
- AW19_333: bacterial extracellular solute-binding family protein [K02012]
- yfuA (AW19_412): yfuA [K02012]
- AW19_793: hypothetical protein [K02012]
- AW19_334: binding--dependent transport system inner membrane component family protein [K02011]
- AW19_411: binding--dependent transport system inner membrane component family protein [K02011]
- AW19_792: binding--dependent transport system inner membrane component family protein [K02011]
- AW19_335: ABC transporter family protein [K02010; EC 7.2.2.7]
- AW19_410: ABC transporter family protein [K02010; EC 7.2.2.7]
- AW19_791: ABC transporter family protein [K02010; EC 7.2.2.7]
- thiB (AW19_3984): thiamin/thiamine pyrophosphate ABC transporter, thiamin/thiamine pyrophospate-binding protein [K02064]
- thiP (AW19_3983): thiamine/thiamine pyrophosphate ABC transporter, permease protein [K02063]
- thiQ (AW19_3982): thiamine ABC transporter, ATP-binding protein [K02062; EC 7.6.2.15]
- potF (AW19_1740): putrescine-binding periplasmic protein [K11073]
- AW19_1737: binding--dependent transport system inner membrane component family protein [K11074]
- potH (AW19_1738): putrescine transport system permease protein PotH [K11075]
- AW19_1739: polyamine ABC transporter, ATP-binding family protein [K11076; EC 7.6.2.16]
- proX (AW19_80): glycine betaine-binding periplasmic protein [K02002]
- AW19_81: binding--dependent transport system inner membrane component family protein [K02001]
- proV (AW19_82): glycine betaine/L-proline transport ATP binding subunit [K02000; EC 7.6.2.9]
- AW19_592: substrate binding domain of ABC-type glycine betaine transport system family protein [K05845]
- AW19_593: putative osmoprotectant uptake system permease protein yehY [K05846]
- AW19_595: putative osmoprotectant uptake system permease protein yehW [K05846]
- AW19_594: ABC transporter family protein [K05847; EC 7.6.2.9]
- malE (AW19_2869): maltose-binding periplasmic protein [K10108]
- AW19_2870: binding--dependent transport system inner membrane component family protein [K10109]
- AW19_2871: binding--dependent transport system inner membrane component family protein [K10110]
- malK (AW19_2868): maltose/maltodextrin import ATP-binding protein MalK [K10111; EC 7.5.2.-]
- AW19_3832: ABC transporter family protein [K10112; EC 7.5.2.-]
- AW19_1435: bacterial extracellular solute-binding family protein [K10192]
- AW19_1432: binding--dependent transport system inner membrane component family protein [K10193]
- AW19_1433: binding--dependent transport system inner membrane component family protein [K10194]
- AW19_1434: ABC transporter family protein [K10195]
- AW19_2767: putative phospholipid-binding protein mlaC [K07323]
- AW19_2768: putative phospholipid ABC transporter-binding protein mlaD [K02067]
- AW19_420: mce related family protein [K02067]
- AW19_2769: putative phospholipid ABC transporter permease protein mlaE [K02066]
- AW19_418: hypothetical protein [K02066]
- AW19_2766: putative phospholipid ABC transporter-binding protein mlaB [K07122]
- AW19_2770: putative phospholipid import ATP-binding protein MlaF [K02065]
- AW19_419: ABC transporter family protein [K02065]
- rbsB (AW19_3244): D-ribose-binding periplasmic protein [K10439]
- AW19_3245: branched-chain amino acid transport system / permease component family protein [K10440]
- ccmA (AW19_3246): heme ABC exporter, ATP-binding protein CcmA [K10441; EC 7.5.2.7]
- AW19_3247: rbsD / FucU transport family protein [K06726; EC 5.4.99.62]
- mglB (AW19_637): D-galactose-binding periplasmic protein [K10540]
- AW19_639: branched-chain amino acid transport system / permease component family protein [K10541]
- mglA (AW19_638): galactose/methyl galactoside import ATP-binding protein MglA [K10542; EC 7.5.2.11]
- xylF (AW19_3347): D-xylose ABC transporter, D-xylose-binding protein [K10543]
- AW19_3349: branched-chain amino acid transport system / permease component family protein [K10544]
- ccmA (AW19_3348): heme ABC exporter, ATP-binding protein CcmA [K10545; EC 7.5.2.10]
- AW19_993: periplasmic binding s and sugar binding domain of LacI family protein [K17213]
- AW19_995: branched-chain amino acid transport system / permease component family protein [K17214]
- AW19_994: ABC transporter family protein [K17215]
- AW19_2963: bacterial extracellular solute-binding family protein [K05813]
- AW19_2962: binding--dependent transport system inner membrane component family protein [K05814]
- AW19_2961: binding--dependent transport system inner membrane component family protein [K05815]
- ugpC (AW19_2960): sn-glycerol-3-phosphate import ATP-binding protein UgpC [K05816; EC 7.6.2.10]
- pstS (AW19_2141): phosphate binding family protein [K02040]
- pstS (AW19_3269): phosphate binding family protein [K02040]
- AW19_304: binding--dependent transport system inner membrane component family protein [K02037]
- pstC (AW19_3270): phosphate ABC transporter, permease protein PstC [K02037]
- pstA (AW19_305): phosphate ABC transporter, permease protein PstA [K02038]
- pstA (AW19_3271): phosphate ABC transporter, permease protein PstA [K02038]
- pstB (AW19_306): phosphate ABC transporter, ATP-binding protein [K02036; EC 7.3.2.1]
- pstB (AW19_3272): phosphate ABC transporter, ATP-binding protein [K02036; EC 7.3.2.1]
- phnD (AW19_585): phosphonate ABC transporter, periplasmic phosphonate binding protein [K02044]
- phnE (AW19_586): phosphonate ABC transporter, permease protein PhnE [K02042]
- phnE (AW19_587): phosphonate ABC transporter, permease protein PhnE [K02042]
- phnC (AW19_584): phosphonate ABC transporter, ATP-binding protein [K02041; EC 7.3.2.2]
- AW19_1259: amino ABC transporter, permease, 3-TM region, His/Glu/Gln/Arg/opine family domain protein [K10015]
- hisM (AW19_1882): histidine transport system permease protein hisM [K10015]
- AW19_1260: amino ABC transporter, permease, 3-TM region, His/Glu/Gln/Arg/opine family domain protein [K10016]
- hisQ (AW19_1883): histidine transport system permease protein hisQ [K10016]
- hisP (AW19_1881): histidine transport ATP-binding protein HisP [K10017; EC 7.4.2.1]
- AW19_1261: lysine-arginine-ornithine-binding periplasmic family protein [K10014]
- hisJ (AW19_1884): histidine-binding periplasmic protein [K10014]
- AW19_610: bacterial extracellular solute-binding s, 3 family protein [K10036]
- AW19_609: amino ABC transporter, permease, 3-TM region, His/Glu/Gln/Arg/opine family domain protein [K10037]
- AW19_608: ABC transporter family protein [K10038; EC 7.4.2.1]
- artJ (AW19_1734): ABC transporter arginine-binding protein 1 [K09996]
- AW19_1731: lysine-arginine-ornithine-binding periplasmic family protein [K09997]
- AW19_1733: amino ABC transporter, permease, 3-TM region, His/Glu/Gln/Arg/opine family domain protein [K09998]
- AW19_1732: amino ABC transporter, permease, 3-TM region, His/Glu/Gln/Arg/opine family domain protein [K09999]
- artP (AW19_1730): amino acid ABC transporter [K10000; EC 7.4.2.1]
- gltI (AW19_461): glutamate/aspartate periplasmic-binding protein [K10001]
- AW19_459: amino ABC transporter, permease, 3-TM region, His/Glu/Gln/Arg/opine family domain protein [K10002]
- AW19_460: amino ABC transporter, permease, 3-TM region, His/Glu/Gln/Arg/opine family domain protein [K10003]
- AW19_458: ABC transporter family protein [K10004; EC 7.4.2.1]
- AW19_902: bacterial extracellular solute-binding s, 3 family protein [K02424]
- yecS (AW19_903): inner membrane amino-acid ABC transporter permease protein yecS [K10009]
- AW19_904: ABC transporter family protein [K10010; EC 7.4.2.1]
- amiC (AW19_19): N-acetylmuramoyl-L-alanine amidase AmiC [K01999]
- AW19_2974: receptor ligand binding region family protein [K01999]
- livH (AW19_2973): high-affinity branched-chain amino acid transport system permease protein livH [K01997]
- AW19_2972: branched-chain amino acid transport system / permease component family protein [K01998]
- AW19_2971: ABC transporter family protein [K01995]
- livF (AW19_2970): high-affinity branched-chain amino acid transport ATP-binding protein LivF [K01996]
- AW19_1758: NLPA lipofamily protein [K02073]
- metQ (AW19_2235): D-methionine-binding lipoprotein metQ [K02073]
- AW19_3287: NLPA lipofamily protein [K02073]
- AW19_1756: binding--dependent transport system inner membrane component family protein [K02072]
- metI (AW19_2234): D-methionine transport system permease protein metI [K02072]
- AW19_3285: binding--dependent transport system inner membrane component family protein [K02072]
- AW19_1757: ABC transporter family protein [K02071]
- metN (AW19_2233): D-methionine ABC transporter, ATP-binding protein [K02071]
- AW19_3286: ABC transporter family protein [K02071]
- AW19_25: urea ABC transporter, substrate-binding protein [K11959]
- AW19_24: branched-chain amino acid transport system / permease component family protein [K11960]
- AW19_23: branched-chain amino acid transport system / permease component family protein [K11961]
- AW19_22: ABC transporter family protein [K11962]
- AW19_21: ABC transporter family protein [K11963]
- AW19_559: ABC transporter family protein [K11963]
- oppA3 (AW19_1113): periplasmic oligopeptide-binding protein [K15580]
- oppA3 (AW19_1114): periplasmic oligopeptide-binding protein [K15580]
- mppA (AW19_1311): periplasmic murein peptide-binding protein [K15580]
- oppB (AW19_1115): oligopeptide transport system permease protein oppB [K15581]
- oppC (AW19_1116): oligopeptide transport system permease protein oppC [K15582]
- AW19_1117: hypothetical protein [K15583]
- AW19_1118: hypothetical protein [K10823]
- AW19_3372: bacterial extracellular solute-binding s, 5 Middle family protein [K12368]
- AW19_3373: binding--dependent transport system inner membrane component family protein [K12369]
- dppC (AW19_3374): dipeptide transport system permease protein dppC [K12370]
- AW19_3375: hypothetical protein [K12371]
- AW19_3376: hypothetical protein [K12372]
- AW19_1327: bacterial extracellular solute-binding s, 5 Middle family protein [K19226]
- sapB (AW19_1328): peptide transport system permease protein sapB [K19227]
- sapC (AW19_1329): peptide transport system permease protein sapC [K19228]
- AW19_1330: hypothetical protein [K19229]
- sapF (AW19_1331): peptide transport system ATP-binding protein SapF [K19230]
- AW19_1787: bacterial extracellular solute-binding s, 5 Middle family protein [K13893]
- yejB (AW19_1788): inner membrane ABC transporter permease protein yejB [K13894]
- yejE (AW19_1789): inner membrane ABC transporter permease protein yejE [K13895]
- nikE (AW19_1790): nickel import ATP-binding protein NikE [K13896]
- fepB (AW19_2618): ferrienterobactin-binding periplasmic protein [K23185]
- fepD (AW19_2621): ferric enterobactin transport system permease protein fepD [K23186]
- fepG (AW19_2620): ferric enterobactin transport system permease protein fepG [K23187]
- AW19_2619: ABC transporter family protein [K23188; EC 7.2.2.17, 7.2.2.-]
- AW19_4068: periplasmic binding family protein [K23227]
- fhuB (AW19_4069): iron(3+)-hydroxamate import system permease protein fhuB [K23228]
- fhuC (AW19_4067): iron(3+)-hydroxamate import ATP-binding protein FhuC [K10829; EC 7.2.2.16]
- AW19_4075: periplasmic binding family protein [K06858]
- AW19_1401: fecCD transport family protein [K06073]
- AW19_1399: ABC transporter family protein [K06074; EC 7.6.2.8]
- AW19_1045: periplasmic solute binding family protein [K09815]
- znuB (AW19_1043): high-affinity zinc uptake system membrane protein znuB [K09816]
- AW19_1044: ABC transporter family protein [K09817; EC 7.2.2.20]
- AW19_1421: periplasmic solute binding family protein [K11604]
- AW19_1423: ABC 3 transport family protein [K11605]
- AW19_1424: ABC 3 transport family protein [K11606]
- AW19_1422: ABC transporter family protein [K11607]
- cbiN (AW19_738): cobalt transport family protein [K02009]
- cbiM (AW19_737): cobalamin biosynthesis protein CbiM [K02007]
- cbiQ (AW19_739): cobalt ABC transporter, permease protein CbiQ [K02008]
- AW19_740: cobalt ABC transporter, ATP-binding family protein [K02006]
- lsrB (AW19_3884): autoinducer 2-binding protein lsrB [K10555]
- AW19_3886: branched-chain amino acid transport system / permease component family protein [K10556]
- AW19_3885: branched-chain amino acid transport system / permease component family protein [K10557]
- ccmA (AW19_3887): heme ABC exporter, ATP-binding protein CcmA [K10558]
- lolE (AW19_1557): liporeleasing system, transmembrane protein LolE [K09808]
- lolC (AW19_1559): lipo-releasing system transmembrane protein lolC [K09808]
- lolD (AW19_1558): liporeleasing system, ATP-binding protein [K09810; EC 7.6.2.-]
- ccmD (AW19_1936): heme exporter protein CcmD [K02196]
- ccmC (AW19_1937): heme exporter CcmC family protein [K02195]
- ccmB (AW19_1938): heme exporter protein CcmB [K02194]
- ccmA (AW19_1939): heme ABC exporter, ATP-binding protein CcmA [K02193; EC 7.6.2.5]
- lptF (AW19_3860): lipopolysaccharide export system permease protein lptF [K07091]
- lptG (AW19_3861): lipopolysaccharide export system permease protein lptG [K11720]
- lptB (AW19_2776): lipopolysaccharide export system ATP-binding protein LptB [K06861; EC 7.5.2.5]
- ftsX (AW19_2978): putative protein insertion permease FtsX [K09811]
- ftsE (AW19_2979): cell division ATP-binding protein FtsE [K09812]
- AW19_787: ABC transporter family protein [K14698; EC 7.-.-.-]
- AW19_788: ABC transporter family protein [K14699; EC 7.-.-.-]
- msbA (AW19_1687): lipid A export permease/ATP-binding protein MsbA [K11085; EC 7.5.2.6]
- AW19_2087: ABC transporter family protein [K18889]
- mdlB (AW19_2086): multidrug resistance-like ATP-binding protein MdlB [K18890]
- AW19_1575: ABC transporter family protein [K13409]
- AW19_3441: ABC transporter family protein [K13409]
- AW19_432: ABC transporter family protein [K24821]
- AW19_1814: type I secretion system ATPase family protein [K12541]
- AW19_3083: type I secretion system ATPase family protein [K12536]
- cydC (AW19_1711): thiol reductant ABC exporter, CydC subunit [K16012]
- cydD (AW19_1710): thiol reductant ABC exporter, CydD subunit [K16013]
- macB (AW19_1717): macrolide export ATP-binding/permease protein MacB [K05685; EC 7.6.2.-]
- AW19_4127: ABC transporter family protein [K05685; EC 7.6.2.-]

## Compounds on the reference map, across all species
Orthophosphate; L-Glutamate; D-Glucose; Heme; Manganese; Glycine; Zinc cation; L-Alanine; L-Lysine; L-Aspartate; Glutathione; Sulfate; L-Arginine; L-Glutamine; L-Serine; Copper; L-Ornithine; L-Phenylalanine; Urea; Nitrite; Sucrose; sn-Glycerol 3-phosphate; D-Fructose; Oligopeptide; Dipeptide; Choline; Glycerol; Biotin; D-Ribose; L-Leucine; Putrescine; L-Histidine; myo-Inositol; N-Acetyl-D-glucosamine; L-Proline; L-Amino acid; D-Mannose; Cobalt ion; D-Xylose; L-Valine; Cellobiose; L-Threonine; Maltose; Adenosine; Lactose; Nitrate; Taurine; Riboflavin; L-Arabinose; HCO3-; Nickel; Inosine; Uridine; Spermidine; Thiosulfate; Deoxyguanosine; D-Galacturonate; Lipopolysaccharide; Thiamine; Xylitol; Guanosine; Mannitol; L-Isoleucine; 5-Aminolevulinate; Pectate; Cytidine; Carnitine; L-Cystine; Raffinose; Erythritol; Deoxyuridine; Deoxyadenosine; Betaine; D-Sorbitol; D-Methionine; Phospholipid; Deoxycytidine; Choline sulfate; Cyclomaltodextrin; alpha,alpha-Trehalose; Orthophosphoric monoester; Hydroxyproline; Inositol 1-phosphate; 4-Trimethylammoniobutanoate; 4-Amino-5-hydroxymethyl-2-methylpyrimidine; Sodium cation; Cyanate; D-Allose; Phthalate; Xylobiose; Bacitracin; Chitobiose; Nopaline; D-Rhamnose; Xanthosine; Lipoprotein; Maltotriose; Maltodextrin; Oleandomycin; Isomaltotriose; Digalacturonate; 2-Aminoethylphosphonate; Galactose oligosaccharide; Methyl beta-D-galactoside; (E)-4-(Trimethylammonio)but-2-enoate; Octopine; Ciprofloxacin; Melibiose; Deoxyinosine; Vitamin B12; Fe(III)hydroxamate; Fe(III)dicitrate; Fe-enterobactin; Molybdate; Norfloxacin; Capsular polysaccharide; Lipo-oligosaccharide; Teichoic acid; Hemine; Sparfloxacin; Moxifloxacin; Polymyxin B; Colistin sulfate; Fe2+; Fe3+; Alkanesulfonate; Coelichelin; AI-2; Mannopine; Nickel(2+); N-Formyl-4-amino-5-aminomethyl-2-methylpyrimidine; alpha-1,5-L-Arabinobiose; alpha-1,5-L-Arabinotriose; alpha-1,5-L-Arabinotetraose; Aldotetraouronic acid; Tungstate; D-Galactofuranose; S-Methyl-L-cysteine; Maltotetraose
